Organism: Citrus clementina
Source: MapMan bin assignment (PLAZA 5.0)

Genes assigned to this bin (1):
- LOC18039812 (glucose-induced degradation protein 4 homolog)

MapMan bin: Protein homeostasis > ubiquitin-proteasome system > N-degron pathways > Pro/N-degron pathway > GID ubiquitination complex > N-recognin component GID4/GID10
Identifier: 19.2.1.3.1.4
Parent bin: Protein homeostasis > ubiquitin-proteasome system > N-degron pathways > Pro/N-degron pathway > GID ubiquitination complex
